Fatty acid biosynthesis in Edaphosphingomonas fennica

Class: Lipid metabolism. Proteins placed by automatic annotation (unreviewed entries).

Member: enoyl-[acyl-carrier-protein] reductase (NADH) (EC 1.3.1.9). Genes: CV103_05485 (A0A2T4I5P2)
  a 2,3-saturated acyl-[ACP] + NAD(+) = a (2E)-enoyl-[ACP] + NADH + H(+) [RHEA:10240]
Member: beta-ketoacyl-[acyl-carrier-protein] synthase III (EC 2.3.1.180). Genes: fabH (CV103_10155, A0A2T4I058)
  malonyl-[ACP] + acetyl-CoA + H(+) = 3-oxobutanoyl-[ACP] + CO2 + CoA [RHEA:12080]
Member: 3-oxoacyl-[acyl-carrier-protein] reductase (EC 1.1.1.100). Genes: fabG (CV103_13220, A0A2T4HU84)
  a (3R)-hydroxyacyl-[ACP] + NADP(+) = a 3-oxoacyl-[ACP] + NADPH + H(+) [RHEA:17397]
Member: beta-ketoacyl-[acyl-carrier-protein] synthase I (EC 2.3.1.41); beta-ketoacyl-[acyl-carrier-protein] synthase II (EC 2.3.1.179). Genes: fabF (CV103_13230, A0A2T4HUE9)
  a fatty acyl-[ACP] + malonyl-[ACP] + H(+) = a 3-oxoacyl-[ACP] + holo-[ACP] + CO2 [RHEA:22836]
  (9Z)-hexadecenoyl-[ACP] + malonyl-[ACP] + H(+) = 3-oxo-(11Z)-octadecenoyl-[ACP] + holo-[ACP] + CO2 [RHEA:55040]
Other members. Genes: acpP (CV103_21305, A0A2T4HJE9), accB (CV103_19055, A0A2T4HMR3), acpP (CV103_13225, A0A2T4HU42), acpP (CV103_07185, A0A2T4I4W4)
